A KEGG organism pathway
Organism: Vairimorpha necatrix (Eukaryotes > Fungi > Fungi incertae sedis > Microsporidia)
Genes are placed on KEGG's reference pathway by orthology. The organism may not use every step.
Only part of this genome's gene assignments is listed here.

## Reactions
2-Phospho-D-glycerate <=> 3-Phospho-D-glycerate (R01518, EC 5.4.2.12). Catalysed by 2,3-bisphosphoglycerate-independent phosphoglycerate mutase: VNE69_07183.

The pathway described above: Glycine, serine and threonine metabolism - Vairimorpha necatrix
KEGG pathway vnx00260
Class: Metabolism > Amino acid metabolism
